Pathway: Inositol phosphate metabolism - Sphingobacterium spiritivorum
KEGG pathway sspi00562
Organism: Sphingobacterium spiritivorum (Prokaryotes > Bacteria > Bacteroidota > Sphingobacterium)
Genes are placed on KEGG's reference pathway by orthology. The organism may not use every step.
Class: Metabolism > Carbohydrate metabolism

[Reactions]
* 1-Phosphatidyl-D-myo-inositol => Inositol 1-phosphate. 1-Phosphatidyl-D-myo-inositol + H2O <=> Inositol 1-phosphate + 1,2-Diacyl-sn-glycerol (R03332, EC 3.1.4.3, 4.6.1.13). Catalysed by phospholipase C: I6J01_08065, I6J01_14795; 1-phosphatidylinositol phosphodiesterase: I6J01_02440, I6J01_19965.
* Glycerone phosphate => D-Glyceraldehyde 3-phosphate. D-Glyceraldehyde 3-phosphate <=> Glycerone phosphate (R01015, EC 5.3.1.1). Catalysed by triosephosphate isomerase (TIM): I6J01_18080.
* Phytic acid => D-myo-Inositol 1,2,4,5,6-pentakisphosphate. Phytic acid + H2O <=> D-myo-Inositol 1,2,4,5,6-pentakisphosphate + Orthophosphate (R03371, EC 3.1.3.8). Catalysed by 3-phytase: I6J01_17060.
* D-Glucose 6-phosphate <=> 1D-myo-Inositol 3-phosphate (R07324, EC 5.5.1.4). Catalysed by myo-inositol-1-phosphate synthase: I6J01_00560.

[Other genes on the map]
* I6J01_00830: Gfo/Idh/MocA family oxidoreductase
